2-deoxy-D-ribose 1-phosphate degradation in Paenibacillus oryzisoli

Class: Carbohydrate degradation. Proteins placed by automatic annotation (unreviewed entries).

Sub-pathway: D-glyceraldehyde 3-phosphate and acetaldehyde from 2-deoxy-alpha-D-ribose 1-phosphate
Step 2 of 2: deoxyribose-phosphate aldolase (EC 4.1.2.4). Genes: deoC (A8708_25015, A0A197ZYA0)
  2-deoxy-D-ribose 5-phosphate = D-glyceraldehyde 3-phosphate + acetaldehyde [RHEA:12821]
